# Eubacterium limosum B2

Carbohydrate-active enzymes of this genome, by CAZy family (locus or protein name [GenBank protein]).
Taxonomy ID: 1736
Lineage: cellular organisms; Bacteria; Bacillati; Bacillota; Clostridia; Eubacteriales; Eubacteriaceae; Eubacterium
Glycoside Hydrolases (GH) in 16 proteins; GlycosylTransferases (GT) in 45 proteins; Polysaccharide Lyases (PL) in 1 proteins; Carbohydrate Esterases (CE) in 2 proteins; Carbohydrate-Binding Modules (CBM) in 7 proteins

GH3 (2): M5595_18895 [UQZ22254.1]; M5595_10610 [UQZ20699.1]
GH4 (1): M5595_19610 [UQZ22393.1]
GH13 (3): M5595_06935 [UQZ23976.1]; M5595_15365 [UQZ21592.1]; M5595_05725 [UQZ23739.1]
GH23 (1): M5595_02035 (fragment) [UQZ23032.1]
GH25 (3): M5595_00950 [UQZ22822.1]; M5595_17540 [UQZ22013.1]; M5595_11180 [UQZ20808.1]
GH77 (1): M5595_09115 (MalQ) [UQZ24381.1]
GHnc (1): M5595_10150 [UQZ24575.1]
GT2 (19): M5595_10075 [UQZ24560.1]; M5595_10175 [UQZ24580.1]; M5595_06610 [UQZ23912.1]; M5595_04980 [UQZ23601.1]; M5595_02950 (fragment) [UQZ23208.1]; M5595_10125 [UQZ24570.1]; M5595_01195 [UQZ22867.1]; M5595_01205 [UQZ22869.1]; M5595_10145 [UQZ24574.1]; M5595_04165 [UQZ23447.1]; M5595_01200 [UQZ22868.1]; M5595_04155 [UQZ23445.1]; M5595_10160 [UQZ24577.1]; M5595_10140 [UQZ24573.1]; M5595_04955 [UQZ23596.1]; M5595_04975 [UQZ23600.1]; M5595_10830 [UQZ20741.1]; M5595_15455 [UQZ21608.1]; M5595_05530 [UQZ24691.1]
GT2+GT2 (1): M5595_10170 [UQZ24579.1]
GT4 (8): M5595_04970 [UQZ23599.1]; M5595_02210 [UQZ23065.1]; M5595_01175 [UQZ22863.1]; M5595_10040 [UQZ24553.1]; M5595_04185 [UQZ23451.1]; M5595_02190 [UQZ23061.1]; M5595_02195 [UQZ23062.1]; M5595_10820 [UQZ20739.1]
GT5 (1): M5595_10255 (GlgA) [UQZ24595.1]
GT28 (4): M5595_02575 [UQZ23136.1]; M5595_04765 (MurG) [UQZ23560.1]; M5595_09505 (fragment) [UQZ24456.1]; M5595_09510 (fragment) [UQZ24457.1]
GT35 (2): M5595_19555 [UQZ22382.1]; M5595_10240 [UQZ24592.1]
GT39 (1): M5595_03800 [UQZ23375.1]
GT51 (2): M5595_05415 [UQZ23683.1]; M5595_08690 [UQZ24300.1]
GT119 (2): M5595_04770 (FtsW) [UQZ23561.1]; M5595_00630 [UQZ22764.1]
GT121 (1): M5595_11570 [UQZ20880.1]
GT122 (1): M5595_04160 [UQZ23446.1]
GT129 (1): M5595_04965 [UQZ23598.1]
GT133 (1): M5595_10805 [UQZ20736.1]
GTnc (1): M5595_10115 (fragment) [UQZ24568.1]
PLnc (1): M5595_10785 [UQZ20732.1]
CE4 (1): M5595_13490 [UQZ21238.1]
CE9 (1): M5595_14540 (NagA) [UQZ21441.1]
CBM13 (2): M5595_04375 [UQZ23488.1]; M5595_16810 [UQZ21871.1]
CBM34+GH13 (1): M5595_10260 (fragment) [UQZ24596.1]
CBM48+GH13 (2): M5595_16860 (GlgB) [UQZ21881.1]; M5595_07955 [UQZ24158.1]
CBM54 (1): M5595_13755 [UQZ21289.1]
CBMnc+GH13 (1): M5595_10235 (GlgB) [UQZ24591.1]